Acarbose and validamycin biosynthesis - Sphingobacterium multivorum
KEGG pathway smui00525
Organism: Sphingobacterium multivorum (Prokaryotes > Bacteria > Bacteroidota > Sphingobacterium)
Projected from a reference pathway through KEGG orthologs, so not all of it need apply to this organism.
Class: Metabolism > Biosynthesis of other secondary metabolites

Reactions:
  D-Glucose 1-phosphate => dTDP-glucose. dTTP + D-Glucose 1-phosphate <=> Diphosphate + dTDP-glucose (R02328, EC 2.7.7.24). Catalysed by glucose-1-phosphate thymidylyltransferase: rfbA (I6J00_17835).
  dTDP-glucose => dTDP-4-oxo-6-deoxy-D-glucose. dTDP-glucose <=> dTDP-4-oxo-6-deoxy-D-glucose + H2O (R06513, EC 4.2.1.46). Catalysed by dTDP-glucose 4,6-dehydratase: rfbB (I6J00_17820), I6J00_18940.
